# p38 MAPK signaling pathway

Organism: Rattus rattus
Source: Rat Genome Database Pathway Ontology annotations
Evidence codes: ISO sequence orthology

A SAPK MAPK pathway that plays an important role in inflammation and may be involved in several forms of cancer.

Genes annotated directly (37):
- Adm (adrenomedullin): ISO PMID:16157033
- Bnip2 (BCL2 interacting protein 2): ISO PMID:20626350
- Ccm2 (CCM2 scaffold protein): ISO from PID; ISO PMID:17481747
- Cdc42 (cell division cycle 42): ISO PMID:20626350
- Cdon (cell adhesion associated, oncogene regulated): ISO PMID:20626350
- Dlk1 (delta like non-canonical Notch ligand 1): ISO PMID:20626350
- Dusp1 (dual specificity phosphatase 1): ISO PMID:20626350
- Dusp10 (dual specificity phosphatase 10): ISO PMID:20626350
- Dusp16 (dual specificity phosphatase 16): ISO PMID:20626350
- Dusp9 (dual specificity phosphatase 9): ISO PMID:20626350
- Irf1 (interferon regulatory factor 1): ISO PMID:15141302
- Map2k6 (mitogen-activated protein kinase kinase 6): ISO from PID; ISO PMID:16183734; ISO PMID:17481747
- Map3k11 (mitogen-activated protein kinase kinase kinase 11): ISO PMID:20626350
- Map3k20 (mitogen-activated protein kinase kinase kinase 20): ISO PMID:20626350
- Map3k3 (mitogen-activated protein kinase kinase kinase 3): ISO from PID; ISO PMID:17481747
- Map3k4 (mitogen-activated protein kinase kinase kinase 4): ISO from PID; ISO PMID:20626350
- Map3k5 (mitogen-activated protein kinase kinase kinase 5): ISO from PID; ISO PMID:12215209; ISO PMID:17481747
- Map3k7 (mitogen-activated protein kinase kinase kinase 7): ISO from PID; ISO PMID:16183734; ISO PMID:17481747
- Map3k8 (mitogen-activated protein kinase kinase kinase 8): ISO PMID:20626350
- Mapk11 (mitogen-activated protein kinase 11): ISO from PID; ISO PMID:17481747
- Mapk12 (mitogen-activated protein kinase 12): ISO PMID:17481747
- Mapk13 (mitogen-activated protein kinase 13): ISO PMID:17481747
- Mapk14 (mitogen-activated protein kinase 14): ISO from PID; ISO PMID:16407200; ISO PMID:17481747
- Mapk8ip2 (mitogen-activated protein kinase 8 interacting protein 2): ISO PMID:12024021; ISO PMID:17481747
- Mapkapk2 (MAPK activated protein kinase 2): ISO PMID:16421520
- Mapkapk3 (MAPK activated protein kinase 3): ISO PMID:16421520
- Mapkapk5 (MAPK activated protein kinase 5): ISO PMID:16421520
- Mknk1 (MAPK interacting serine/threonine kinase 1): ISO PMID:16421520
- Mknk2 (MAPK interacting serine/threonine kinase 2): ISO PMID:16421520
- Ppm1d (protein phosphatase, Mg2+/Mn2+ dependent 1D): ISO PMID:20626350
- Rac1 (Rac family small GTPase 1): ISO from PID; ISO PMID:17481747
- Rps6ka4 (ribosomal protein S6 kinase A4): ISO PMID:16421520
- Spag9 (sperm associated antigen 9): ISO PMID:20626350
- Taok1 (TAO kinase 1): ISO from PID; ISO PMID:20626350
- Taok2 (TAO kinase 2): ISO from PID; ISO PMID:20626350
- Traf2 (TNF receptor associated factor 2): ISO from PID; ISO PMID:12215209
- Traf6 (TNF receptor associated factor 6): ISO from PID; ISO PMID:20626350

Genes annotated directly: ISO from PID (13):
Gadd45a Calm2 Map3k1 Gadd45g Atm Calm3 Map3k6 Gadd45b Camk2b Map3k10 Tab2 Taok3 Tab1

Identifier: PW:0000198
Parent terms: is a stress-regulated MAPK signaling pathway
